A KEGG organism pathway
Organism: Legionella oakridgensis (Prokaryotes > Bacteria > other Gammaproteobacteria > Legionella)
Projected from a reference pathway through KEGG orthologs, so not all of it need apply to this organism.

## Genes
  enhC (Loa_00831): enhanced entry protein EnhC [K15474]
  lvhB2 (Loa_00187): type IV secretory pathway, VirB2 component [K03197]
  htpB (Loa_01036): co-chaperonin htpB [K04077; EC 5.6.1.7]
  sdhA1 (Loa_00534): succinate dehydrogenase [K00239; EC 1.3.5.1]
  lepA (Loa_00943): GTP-binding protein LepA [K03596]

This pathway is Legionellosis - Legionella oakridgensis.
KEGG pathway lok05134
Class: Human Diseases > Infectious disease: bacterial
